Peptidoglycan biosynthesis in Rothia koreensis

Class: Cell wall biogenesis. Proteins placed by automatic annotation (unreviewed entries).

Member: D-alanine--D-alanine ligase (EC 6.3.2.4). Genes: ddl (GMA10_02670, A0A7K1LGR8)
  2 D-alanine + ATP = D-alanyl-D-alanine + ADP + phosphate + H(+) [RHEA:11224]
Member: UDP-N-acetylmuramate dehydrogenase (EC 1.3.1.98). Genes: murB (GMA10_00550, A0A7K1LEX2)
  UDP-N-acetyl-alpha-D-muramate + NADP(+) = UDP-N-acetyl-3-O-(1-carboxyvinyl)-alpha-D-glucosamine + NADPH + H(+) [RHEA:12248]
Member: glutamate racemase (EC 5.1.1.3). Genes: murI (GMA10_02470, A0A7K1LG38)
  L-glutamate = D-glutamate [RHEA:12813]
Member: UDP-N-acetylmuramoyl-L-alanine--D-glutamate ligase (EC 6.3.2.9). Genes: murD (GMA10_05350, A0A7K1LHI0)
  UDP-N-acetyl-alpha-D-muramoyl-L-alanine + D-glutamate + ATP = UDP-N-acetyl-alpha-D-muramoyl-L-alanyl-D-glutamate + ADP + phosphate + H(+) [RHEA:16429]
Member: UDP-N-acetylglucosamine 1-carboxyvinyltransferase (EC 2.5.1.7). Genes: murA (GMA10_02655, A0A7K1LG10)
  phosphoenolpyruvate + UDP-N-acetyl-alpha-D-glucosamine = UDP-N-acetyl-3-O-(1-carboxyvinyl)-alpha-D-glucosamine + phosphate [RHEA:18681]
Member: UDP-N-acetylmuramate--L-alanine ligase (EC 6.3.2.8). Genes: murC (GMA10_05365, A0A7K1LHH5)
  UDP-N-acetyl-alpha-D-muramate + L-alanine + ATP = UDP-N-acetyl-alpha-D-muramoyl-L-alanine + ADP + phosphate + H(+) [RHEA:23372]
Member: UDP-N-acetylmuramoyl-tripeptide--D-alanyl-D-alanine ligase (EC 6.3.2.10). Genes: murF (GMA10_05340, A0A7K1LHH7)
  D-alanyl-D-alanine + UDP-N-acetyl-alpha-D-muramoyl-L-alanyl-gamma-D-glutamyl-meso-2,6-diaminopimelate + ATP = UDP-N-acetyl-alpha-D-muramoyl-L-alanyl-gamma-D-glutamyl-meso-2,6-diaminopimeloyl-D-alanyl-D-alanine + ADP + phosphate + H(+) [RHEA:28374]
Member: phospho-N-acetylmuramoyl-pentapeptide-transferase (EC 2.7.8.13). Genes: mraY (GMA10_05345, A0A7K1LHQ1)
  UDP-N-acetyl-alpha-D-muramoyl-L-alanyl-gamma-D-glutamyl-meso-2,6-diaminopimeloyl-D-alanyl-D-alanine + di-trans,octa-cis-undecaprenyl phosphate = di-trans,octa-cis-undecaprenyl diphospho-N-acetyl-alpha-D-muramoyl-L-alanyl-D-glutamyl-meso-2,6-diaminopimeloyl-D-alanyl-D-alanine + UMP [RHEA:28386]
Member: undecaprenyldiphospho-muramoylpentapeptide beta-N-acetylglucosaminyltransferase (EC 2.4.1.227). Genes: murG (GMA10_05360, A0A7K1LHV4)
  di-trans,octa-cis-undecaprenyl diphospho-N-acetyl-alpha-D-muramoyl-L-alanyl-D-glutamyl-meso-2,6-diaminopimeloyl-D-alanyl-D-alanine + UDP-N-acetyl-alpha-D-glucosamine = di-trans,octa-cis-undecaprenyl diphospho-[N-acetyl-alpha-D-glucosaminyl-(1->4)]-N-acetyl-alpha-D-muramoyl-L-alanyl-D-glutamyl-meso-2,6-diaminopimeloyl-D-alanyl-D-alanine + UDP + H(+) [RHEA:31227]
Member: lipid II isoglutaminyl synthase (glutamine-hydrolyzing) (EC 6.3.5.13); glutaminase (EC 3.5.1.2). Genes: gatD (GMA10_12280, A0A7M3SW11)
  beta-D-GlcNAc-(1->4)-Mur2Ac(oyl-L-Ala-gamma-D-Glu-L-Lys-D-Ala-D-Ala)-di-trans,octa-cis-undecaprenyl diphosphate + L-glutamine + ATP + H2O = beta-D-GlcNAc-(1->4)-Mur2Ac(oyl-L-Ala-D-isoglutaminyl-L-Lys-D-Ala-D-Ala)-di-trans,octa-cis-undecaprenyl diphosphate + L-glutamate + ADP + phosphate + H(+) [RHEA:57928]
  L-glutamine + H2O = L-glutamate + NH4(+) [RHEA:15889]
Member: lipid II isoglutaminyl synthase (glutamine-hydrolyzing) (EC 6.3.5.13). Genes: murT (GMA10_12285, A0A7M3SW12)
  beta-D-GlcNAc-(1->4)-Mur2Ac(oyl-L-Ala-gamma-D-Glu-L-Lys-D-Ala-D-Ala)-di-trans,octa-cis-undecaprenyl diphosphate + L-glutamine + ATP + H2O = beta-D-GlcNAc-(1->4)-Mur2Ac(oyl-L-Ala-D-isoglutaminyl-L-Lys-D-Ala-D-Ala)-di-trans,octa-cis-undecaprenyl diphosphate + L-glutamate + ADP + phosphate + H(+) [RHEA:57928]
  beta-D-GlcNAc-(1->4)-Mur2Ac(oyl-L-Ala-gamma-D-O-P-Glu-L-Lys-D-Ala-D-Ala)-di-trans,octa-cis-undecaprenyl diphosphate + NH4(+) = beta-D-GlcNAc-(1->4)-Mur2Ac(oyl-L-Ala-D-isoglutaminyl-L-Lys-D-Ala-D-Ala)-di-trans,octa-cis-undecaprenyl diphosphate + phosphate + H(+) [RHEA:57932]
  beta-D-GlcNAc-(1->4)-Mur2Ac(oyl-L-Ala-gamma-D-Glu-L-Lys-D-Ala-D-Ala)-di-trans,octa-cis-undecaprenyl diphosphate + ATP = beta-D-GlcNAc-(1->4)-Mur2Ac(oyl-L-Ala-gamma-D-O-P-Glu-L-Lys-D-Ala-D-Ala)-di-trans,octa-cis-undecaprenyl diphosphate + ADP [RHEA:59488]
Other members. Genes: murE (GMA10_05335, A0A7K1LHL1), GMA10_06985 (A0A7K1LID4)
